L-histidine biosynthesis in Candidatus Campylobacter infans

Class: Amino-acid biosynthesis. Proteins placed by automatic annotation (unreviewed entries).

Sub-pathway: L-histidine from 5-phospho-alpha-D-ribose 1-diphosphate
Step 1 of 9: ATP phosphoribosyltransferase (EC 2.4.2.17). Genes: hisG(S) (CINF_0208, A0A7H9CF03)
  1-(5-phospho-beta-D-ribosyl)-ATP + diphosphate = 5-phospho-alpha-D-ribose 1-diphosphate + ATP [RHEA:18473]
Step 3 of 9: phosphoribosyl-AMP cyclohydrolase (EC 3.5.4.19); phosphoribosyl-ATP diphosphatase (EC 3.6.1.31). Genes: hisIE (CINF_1498, A0A7H9CIN4)
  1-(5-phospho-beta-D-ribosyl)-5'-AMP + H2O = 1-(5-phospho-beta-D-ribosyl)-5-[(5-phospho-beta-D-ribosylamino)methylideneamino]imidazole-4-carboxamide [RHEA:20049]
  1-(5-phospho-beta-D-ribosyl)-ATP + H2O = 1-(5-phospho-beta-D-ribosyl)-5'-AMP + diphosphate + H(+) [RHEA:22828]
Step 4 of 9: 1-(5-phosphoribosyl)-5-[(5-phosphoribosylamino)methylideneamino]imidazole-4-carboxamide isomerase (EC 5.3.1.16). Genes: hisA (CINF_0670, A0A7H9CHN4)
  1-(5-phospho-beta-D-ribosyl)-5-[(5-phospho-beta-D-ribosylamino)methylideneamino]imidazole-4-carboxamide = 5-[(5-phospho-1-deoxy-D-ribulos-1-ylimino)methylamino]-1-(5-phospho-beta-D-ribosyl)imidazole-4-carboxamide [RHEA:15469]
Step 5 of 9: imidazole glycerol-phosphate synthase (EC 4.3.2.10). Genes: hisF (CINF_0390, A0A7H9CFP3)
  5-[(5-phospho-1-deoxy-D-ribulos-1-ylimino)methylamino]-1-(5-phospho-beta-D-ribosyl)imidazole-4-carboxamide + L-glutamine = D-erythro-1-(imidazol-4-yl)glycerol 3-phosphate + 5-amino-1-(5-phospho-beta-D-ribosyl)imidazole-4-carboxamide + L-glutamate + H(+) [RHEA:24793]
Step 5 of 9: imidazole glycerol-phosphate synthase (EC 4.3.2.10); glutaminase (EC 3.5.1.2). Genes: hisH (CINF_0675, A0A7H9CGH6)
  5-[(5-phospho-1-deoxy-D-ribulos-1-ylimino)methylamino]-1-(5-phospho-beta-D-ribosyl)imidazole-4-carboxamide + L-glutamine = D-erythro-1-(imidazol-4-yl)glycerol 3-phosphate + 5-amino-1-(5-phospho-beta-D-ribosyl)imidazole-4-carboxamide + L-glutamate + H(+) [RHEA:24793]
  L-glutamine + H2O = L-glutamate + NH4(+) [RHEA:15889]
Step 6 of 9: imidazoleglycerol-phosphate dehydratase (EC 4.2.1.19). Genes: hisB (CINF_0554, A0A7H9CFW9)
  D-erythro-1-(imidazol-4-yl)glycerol 3-phosphate = 3-(imidazol-4-yl)-2-oxopropyl phosphate + H2O [RHEA:11040]
Step 7 of 9: histidinol-phosphate transaminase (EC 2.6.1.9). Genes: hisC (CINF_1123, A0A7H9CHL9)
  L-histidinol phosphate + 2-oxoglutarate = 3-(imidazol-4-yl)-2-oxopropyl phosphate + L-glutamate [RHEA:23744]
Step 8 of 9: histidinol-phosphatase (EC 3.1.3.15). Genes: hisJ (CINF_0537, A0A7H9CG24)
  L-histidinol phosphate + H2O = L-histidinol + phosphate [RHEA:14465]
Step 9 of 9: histidinol dehydrogenase (EC 1.1.1.23). Genes: hisD (CINF_0690, A0A7H9CHQ8)
  L-histidinol + 2 NAD(+) + H2O = L-histidine + 2 NADH + 3 H(+) [RHEA:20641]
